Organism: Jonquetella anthropi DSM 22815. Proteins placed by automatic annotation (unreviewed entries).

Sub-pathway: CMP-3-deoxy-D-manno-octulosonate from 3-deoxy-D-manno-octulosonate and CTP
Step 1 of 1: 3-deoxy-manno-octulosonate cytidylyltransferase (EC 2.7.7.38). Genes: kdsB (JonanDRAFT_0821, H0UKJ0)
  3-deoxy-alpha-D-manno-oct-2-ulosonate + CTP = CMP-3-deoxy-beta-D-manno-octulosonate + diphosphate [RHEA:23448]

Pathway: CMP-3-deoxy-D-manno-octulosonate biosynthesis (nucleotide-sugar biosynthesis) in Jonquetella anthropi DSM 22815.
